Organism: Solanum tuberosum
Source: MapMan bin assignment (Mercator4 v7, UniTato)

Genes assigned to this bin (3):
- Soltu.DM.04G038170
- Soltu.DM.06G000150
- Soltu.DM.01G024860

MapMan bin: Photosynthesis > calvin cycle > glyceraldehyde 3-phosphate dehydrogenase (GAPDH) activity > regulatory protein *(CP12) of GAPDH activity
Identifier: 1.2.3.2
Parent bin: Photosynthesis > calvin cycle > glyceraldehyde 3-phosphate dehydrogenase (GAPDH) activity
